# Taurine and hypotaurine metabolism - Weissella hellenica
KEGG pathway whe00430
Organism: Weissella hellenica (Prokaryotes > Bacteria > Bacilli > Weissella)
The steps and any description are KEGG's general ones. This genome's genes are matched to them by orthology.
Class: Metabolism > Metabolism of other amino acids

[Phosphate acetyltransferase-acetate kinase pathway, acetyl-CoA => acetate (module M00579, complete in this genome)]
(1) Acetyl-CoA <=> Acetyl phosphate. Acetyl-CoA + Orthophosphate <=> CoA + Acetyl phosphate (R00230, EC 2.3.1.8). Catalysed by phosphate acetyltransferase: pta (EFA59_02315).
(2) Acetyl phosphate <=> Acetate. ATP + Acetate <=> ADP + Acetyl phosphate (R00315, EC 2.7.2.1). Catalysed by acetate kinase: EFA59_06280.

[Modules complete in this genome]
- Phosphate acetyltransferase-acetate kinase pathway, acetyl-CoA => acetate (M00579)
